Organism: Anthoceros agrestis
Source: MapMan bin assignment (PLAZA 5.0)

Genes assigned to this bin (1):
- AagrBONN_evm.TU.Sc2ySwM_368.412

MapMan bin: Amino acid metabolism > biosynthesis > aspartate family > aspartate-derived amino acids > methionine > salvage pathway > trifunctional methylthioribulose-1-phosphate dehydratase/enolase/phosphatase (DEP)
Identifier: 4.1.2.2.6.4.4
Parent bin: Amino acid metabolism > biosynthesis > aspartate family > aspartate-derived amino acids > methionine > salvage pathway
